Organism: Glycine max
Source: MapMan bin assignment (PLAZA 5.0)

Genes assigned to this bin (2):
- LOC100793638 (fatty acid desaturase 4, chloroplastic)
- LOC100795628 (fatty acid desaturase 4, chloroplastic)

MapMan bin: Lipid metabolism > fatty acid biosynthesis > fatty acid desaturation > trans-delta-3-hexadecenoic acid phosphatidylglycerol desaturase (FAD4)
Identifier: 5.1.7.4
Parent bin: Lipid metabolism > fatty acid biosynthesis > fatty acid desaturation
